MapMan bin: Lipid metabolism > glycerolipid biosynthesis > phosphatidate > endoplasmic reticulum phosphatidate biosynthesis > glycerol-3-phosphate acyltransferase (GPAT4-8)
Species: Pisum sativum
Database: MapMan bin assignment (PLAZA 5.0)
Identifier: 5.2.1.2.2
Parent bin: Lipid metabolism > glycerolipid biosynthesis > phosphatidate > endoplasmic reticulum phosphatidate biosynthesis

Genes assigned to this bin (5):
Psat7g248080, Psat0s1394g0040, Psat2g040120, Psat3g131040, Psat4g155440
